MapMan bin: RNA processing > pre-mRNA splicing > U6-associated LSm accessory ribonucleoprotein complex > component LSm3
Species: Oryza sativa ssp. indica
Database: MapMan bin assignment (PLAZA 5.0)
Identifier: 16.2.3.3
Parent bin: RNA processing > pre-mRNA splicing > U6-associated LSm accessory ribonucleoprotein complex

Genes assigned to this bin (1):
- OsR498G0102401800.01
